Siroheme biosynthesis in Heliomicrobium gestii

Class: Porphyrin-containing compound metabolism. Proteins placed by automatic annotation (unreviewed entries).

Sub-pathway: sirohydrochlorin from precorrin-2
Step 1 of 1: precorrin-2 dehydrogenase (EC 1.3.1.76). Genes: GTO89_01735 (A0A845L842)
  precorrin-2 + NAD(+) = sirohydrochlorin + NADH + 2 H(+) [RHEA:15613]
